# LOC103852386 targets

Organism: Brassica rapa
Source: PlantRegMap
Method: promoter motif matches that lie in conserved elements or pass the FunTFBS conservation filter

Targets with a functional binding site (FunTFBS) (171):
LOC103866590, LOC103853847, LOC103861032, LOC103842185, LOC103857350, LOC103845402, LOC103835461, LOC103837159, LOC103859796, LOC103861935, LOC103851522, LOC103847500, LOC103832774, LOC103828594, LOC103869491, LOC103874094, LOC103833878, LOC103836459, LOC103828351, LOC103872122, LOC103874499, LOC103841564, LOC103837516, LOC103857561, LOC103856780,
LOC103863907, LOC103843271, LOC103834588, LOC103839504, LOC103828946, LOC103843131, LOC103868760, LOC103875018, LOC103840033, LOC103859369, LOC103832379, LOC103863775, LOC103862568, LOC103872417, LOC103845293, LOC103864806, LOC103845823, LOC103852142, LOC103836007, LOC103854259, LOC103868924, LOC103844616, LOC103862506, LOC103830807, LOC103860322,
LOC103849190, LOC103861934, LOC103842383, LOC103835866, LOC103834941, LOC103863999, LOC103838792, LOC103839540, LOC103834604, LOC103850880, LOC103834938, LOC103846296, LOC103832956, LOC103866564, LOC103871420, LOC103872875, LOC103856010, LOC103834394, LOC103868065, LOC103870820, LOC103832818, LOC103857483, LOC103836718, LOC103864619, LOC103850266,
LOC103854240, LOC103834835, LOC103829077, LOC103847372, LOC103850519, LOC103865057, LOC103836749, LOC103868003, LOC103855002, LOC103867991, LOC103845680, LOC103870778, LOC103847007, LOC103840209, LOC103844300, LOC103850763, LOC103863222, LOC103852361, LOC103857016, LOC103845084, LOC103845425, LOC103873783, LOC103857329, LOC103873027, LOC103875193,
LOC103866892, LOC103857942, LOC103850469, LOC103874176, LOC103847070, LOC103843585, LOC103864587, LOC103875225, LOC103873891, LOC103842587, LOC103864018, LOC103847181, LOC103851754, LOC103843272, LOC103837782, LOC103844964, LOC103830880, LOC103861699, LOC103845682, LOC103852450, LOC103875434, LOC103868387, LOC103846583, LOC103872022, LOC103862577,
LOC103863772, LOC103836719, LOC103872401, LOC103853048, LOC103842022, LOC103853877, LOC103835169, LOC103836130, LOC103861946, LOC103849394, LOC103864609, LOC103871967, LOC103842882, LOC103835192, LOC103843014, LOC103862567, LOC103851347, LOC103853909, LOC103862844, LOC103835128, LOC103848447, LOC103866427, LOC103865463, LOC103835033, LOC103855723,
LOC103841423, LOC103830879, LOC103856983, LOC103866294, LOC103851558, LOC103843911, LOC103835770, LOC103852820, LOC103828079, LOC103830324, LOC103862744, LOC103829588, LOC103864226, LOC103852567, LOC103834686, LOC103872729, LOC103856793, LOC103847670, LOC103831230, LOC103854372, LOC103857107

Targets with a motif in a conserved element (540):
LOC103827567, LOC103827569, LOC103827603, LOC103827608, LOC103827609, LOC103827611, LOC103827753, LOC103827887, LOC103827918, LOC103828315, LOC103828360, LOC103828361, LOC103828365, LOC103828380, LOC103828626, LOC103829405, LOC103829409, LOC103829454, LOC103829611, LOC103829865, LOC103829958, LOC103830338, LOC103830382, LOC103830448, LOC103830450,
LOC103830513, LOC103830542, LOC103830736, LOC103830951, LOC103830990, LOC103831002, LOC103831269, LOC103831294, LOC103831307, LOC103831337, LOC103831360, LOC103831524, LOC103831767, LOC103831958, LOC103832065, LOC103832189, LOC103832232, LOC103832469, LOC103832477, LOC103832494, LOC103832499, LOC103832500, LOC103832597, LOC103832844, LOC103832916,
LOC103832919, LOC103832959, LOC103833292, LOC103833678, LOC103833993, LOC103834002, LOC103834443, LOC103834713, LOC103834781, LOC103834791, LOC103834887, LOC103834943, LOC103835009, LOC103835121, LOC103835252, LOC103835455, LOC103835617, LOC103835994, LOC103836190, LOC103836199, LOC103836239, LOC103836260, LOC103836413, LOC103836465, LOC103836497,
LOC103836506, LOC103836508, LOC103836694, LOC103836769, LOC103836837, LOC103836838, LOC103836920, LOC103836922, LOC103837082, LOC103837254, LOC103837452, LOC103837503, LOC103837608, LOC103837684, LOC103837686, LOC103837726, LOC103837760, LOC103837772, LOC103837882, LOC103837893, LOC103837906, LOC103838041, LOC103838172, LOC103838214, LOC103838233,
LOC103838245, LOC103838461, LOC103838477, LOC103838566, LOC103838871, LOC103838887, LOC103838954, LOC103839051, LOC103839111, LOC103839156, LOC103839325, LOC103839503, LOC103839694, LOC103840035, LOC103840087, LOC103840092, LOC103840226, LOC103840237, LOC103840314, LOC103840431, LOC103840487, LOC103840648, LOC103840773, LOC103840800, LOC103841120,
LOC103841132, LOC103841141, LOC103841172, LOC103841219, LOC103841303, LOC103841319, LOC103841356, LOC103841380, LOC103841487, LOC103841503, LOC103841504, LOC103841545, LOC103841612, LOC103841613, LOC103841674, LOC103841748, LOC103841754, LOC103841816, LOC103841915, LOC103842126, LOC103842129, LOC103842150, LOC103842158, LOC103842210, LOC103842245,
LOC103842429, LOC103842540, LOC103842563, LOC103842585, LOC103842616, LOC103842698, LOC103842746, LOC103842813, LOC103842842, LOC103842844, LOC103842895, LOC103843021, LOC103843036, LOC103843074, LOC103843214, LOC103843400, LOC103843489, LOC103843514, LOC103843644, LOC103843669, LOC103843700, LOC103843743, LOC103843774, LOC103843775, LOC103843805,
LOC103843819, LOC103844078, LOC103844091, LOC103844092, LOC103844206, LOC103844245, LOC103844346, LOC103844503, LOC103844569, LOC103844612, LOC103844627, LOC103844673, LOC103844945, LOC103844967, LOC103844988, LOC103845091, LOC103845092, LOC103845246, LOC103845481, LOC103845584, LOC103845744, LOC103845776, LOC103845778, LOC103845785, LOC103845804,
LOC103845805, LOC103845862, LOC103845931, LOC103846034, LOC103846101, LOC103846413, LOC103846436, LOC103846501, LOC103846511, LOC103846520, LOC103846561, LOC103846697, LOC103846737, LOC103846836, LOC103846980, LOC103847393, LOC103847473, LOC103847720, LOC103847824, LOC103848101, LOC103848237, LOC103848758, LOC103849002, LOC103849095, LOC103849138,
LOC103849151, LOC103849153, LOC103849419, LOC103849461, LOC103849498, LOC103849567, LOC103850065, LOC103850078, LOC103850534, LOC103850856, LOC103850874, LOC103851137, LOC103851297, LOC103851299, LOC103851312, LOC103851495, LOC103851633, LOC103851736, LOC103851823, LOC103851892, LOC103851896, LOC103852124, LOC103852473, LOC103852691, LOC103852843,
LOC103853005, LOC103853010, LOC103853097, LOC103853109, LOC103853204, LOC103853205, LOC103853341, LOC103853434, LOC103853435, LOC103853458, LOC103853471, LOC103853572, LOC103853688, LOC103854171, LOC103854290, LOC103854311, LOC103854349, LOC103854432, LOC103854498, LOC103854537, LOC103854682, LOC103854770, LOC103854785, LOC103854788, LOC103854794,
LOC103854970, LOC103854982, LOC103855280, LOC103855491, LOC103855578, LOC103855607, LOC103855775, LOC103855850, LOC103855897, LOC103855911, LOC103855918, LOC103855920, LOC103855981, LOC103855982, LOC103855994, LOC103856031, LOC103856056, LOC103856059, LOC103856188, LOC103856189, LOC103856323, LOC103856394, LOC103856402, LOC103856403, LOC103856447,
LOC103856559, LOC103856709, LOC103856792, LOC103856888, LOC103857017, LOC103857409, LOC103857480, LOC103857750, LOC103857983, LOC103857986, LOC103857992, LOC103858198, LOC103858551, LOC103858552, LOC103858598, LOC103858660, LOC103858703, LOC103858780, LOC103858968, LOC103859011, LOC103859092, LOC103859127, LOC103859191, LOC103859195, LOC103859197,
LOC103859291, LOC103859431, LOC103859509, LOC103859542, LOC103859552, LOC103859561, LOC103859693, LOC103859694, LOC103859886, LOC103860026, LOC103860242, LOC103860247, LOC103860318, LOC103860342, LOC103860642, LOC103860664, LOC103860694, LOC103860855, LOC103860930, LOC103861077, LOC103861080, LOC103861117, LOC103861149, LOC103861243, LOC103861502,
LOC103861503, LOC103861527, LOC103861671, LOC103861691, LOC103861801, LOC103861914, LOC103861941, LOC103862011, LOC103862317, LOC103862369, LOC103862377, LOC103862406, LOC103862446, LOC103862512, LOC103862555, LOC103862585, LOC103862710, LOC103862801, LOC103862852, LOC103862873, LOC103863063, LOC103863135, LOC103863204, LOC103863212, LOC103863263,
LOC103864091, LOC103864350, LOC103864471, LOC103864518, LOC103864620, LOC103864781, LOC103864864, LOC103864866, LOC103864904, LOC103864909, LOC103864966, LOC103865096, LOC103865101, LOC103865112, LOC103865114, LOC103865115, LOC103865194, LOC103865255, LOC103865281, LOC103865433, LOC103865434, LOC103865490, LOC103865498, LOC103865617, LOC103865639,
LOC103865648, LOC103865730, LOC103865792, LOC103865824, LOC103865826, LOC103865840, LOC103865890, LOC103865978, LOC103866154, LOC103866159, LOC103866188, LOC103866209, LOC103866225, LOC103866259, LOC103866285, LOC103866309, LOC103866310, LOC103866387, LOC103866423, LOC103866648, LOC103866652, LOC103866737, LOC103866773, LOC103866785, LOC103866995,
LOC103867049, LOC103867055, LOC103867094, LOC103867141, LOC103867149, LOC103867249, LOC103867285, LOC103867287, LOC103867344, LOC103867423, LOC103867547, LOC103867591, LOC103867646, LOC103867715, LOC103867770, LOC103867890, LOC103867902, LOC103867913, LOC103867943, LOC103868018, LOC103868127, LOC103868169, LOC103868179, LOC103868237, LOC103868252,
LOC103868476, LOC103868699, LOC103868735, LOC103868856, LOC103868919, LOC103869045, LOC103869187, LOC103869192, LOC103869241, LOC103869436, LOC103869472, LOC103869500, LOC103869533, LOC103869554, LOC103869583, LOC103869728, LOC103869836, LOC103869907, LOC103869914, LOC103869928, LOC103870071, LOC103870088, LOC103870099, LOC103870244, LOC103870266,
LOC103870267, LOC103870276, LOC103870443, LOC103870470, LOC103870594, LOC103870638, LOC103870702, LOC103870784, LOC103870852, LOC103870923, LOC103870981, LOC103871384, LOC103871439, LOC103871747, LOC103872003, LOC103872077, LOC103872255, LOC103872306, LOC103872360, LOC103872602, LOC103872617, LOC103872661, LOC103872665, LOC103872740, LOC103872769,
LOC103872809, LOC103872873, LOC103873010, LOC103873224, LOC103873241, LOC103873367, LOC103873379, LOC103873380, LOC103873738, LOC103873771, LOC103873836, LOC103873901, LOC103873941, LOC103874069, LOC103874346, LOC103874385, LOC103874386, LOC103874498, LOC103874638, LOC103874973, LOC103875052, LOC103875213, LOC103875237, LOC103875238, LOC103875335,
TRNAA-UGC, TRNAC-GCA, TRNAG-CCC, TRNAI-AAU, TRNAL-CAG, TRNAM-CAU, TRNAN-GUU, TRNAP-CGG, TRNAQ-CUG, TRNAQ-UUG, TRNAR-CCG, TRNAR-CCU, TRNAR-UCG, TRNAT-UGU, TRNAV-AAC

Product: transcription factor TCP1
